MapMan bin: Cytoskeleton organisation > actin and tubulin folding > CCT chaperonin folding complex
Species: Eragrostis curvula
Database: MapMan bin assignment (PLAZA 5.0)
Identifier: 20.3.1
Parent bin: Cytoskeleton organisation > actin and tubulin folding
Child terms with annotated genes: Cytoskeleton organisation > actin and tubulin folding > CCT chaperonin folding complex > subunit alpha (CCT1) (2); Cytoskeleton organisation > actin and tubulin folding > CCT chaperonin folding complex > subunit beta (CCT2) (3); Cytoskeleton organisation > actin and tubulin folding > CCT chaperonin folding complex > subunit gamma (CCT3) (3); Cytoskeleton organisation > actin and tubulin folding > CCT chaperonin folding complex > subunit delta (CCT4) (2); Cytoskeleton organisation > actin and tubulin folding > CCT chaperonin folding complex > subunit epsilon (CCT5) (3); Cytoskeleton organisation > actin and tubulin folding > CCT chaperonin folding complex > subunit zeta (CCT6) (2); Cytoskeleton organisation > actin and tubulin folding > CCT chaperonin folding complex > subunit eta (CCT7) (1); Cytoskeleton organisation > actin and tubulin folding > CCT chaperonin folding complex > subunit theta (CCT8) (1)

Cytoskeleton organisation > actin and tubulin folding > CCT chaperonin folding complex > subunit alpha (CCT1) (2):
EJB05_05475, EJB05_53120

Cytoskeleton organisation > actin and tubulin folding > CCT chaperonin folding complex > subunit beta (CCT2) (3):
EJB05_05934, EJB05_15786, EJB05_53390

Cytoskeleton organisation > actin and tubulin folding > CCT chaperonin folding complex > subunit gamma (CCT3) (3):
EJB05_41152 EJB05_52568 EJB05_57574

Cytoskeleton organisation > actin and tubulin folding > CCT chaperonin folding complex > subunit delta (CCT4) (2):
EJB05_21847, EJB05_43751

Cytoskeleton organisation > actin and tubulin folding > CCT chaperonin folding complex > subunit epsilon (CCT5) (3):
EJB05_10149 EJB05_34263 EJB05_10124

Cytoskeleton organisation > actin and tubulin folding > CCT chaperonin folding complex > subunit zeta (CCT6) (2):
EJB05_33922, EJB05_33913

Cytoskeleton organisation > actin and tubulin folding > CCT chaperonin folding complex > subunit eta (CCT7) (1):
EJB05_42030

Cytoskeleton organisation > actin and tubulin folding > CCT chaperonin folding complex > subunit theta (CCT8) (1):
EJB05_46235
